Membrane Lipid Metabolism in Leptospira wolbachii serovar Codice str CDC
Subsystem of EMBL GEMs Leptospira wolbachii serovar Codice str CDC, a genome-scale metabolic model of Leptospira wolbachii serovar Codice str CDC. It holds 43 reactions and 17 genes.
The model file names no subsystems; reactions are grouped by the subsystem or pathway that their identifiers have in BiGG, VMH, KEGG or MetaCyc, so a group may be only a fragment of its pathway.

- Butanoyl-CoA + FAD ⇌ Crotonoyl-CoA + FADH2 in the cytosol. Acyl-CoA dehydrogenase (butanoyl-CoA) (EC 1.3.99.3), encoded by WP_002976432.1 or WP_015680940.1 or WP_015681564.1 or WP_015681570.1 or WP_015682795.1.
- (S)-3-Hydroxybutanoyl-CoA ⇌ Crotonoyl-CoA + H2O in the cytosol. 3-hydroxyacyl-CoA dehydratase (3-hydroxybutanoyl-CoA) (EC 4.2.1.55), encoded by WP_015680657.1 or WP_015680929.1 or WP_015681796.1 or WP_015681869.1.
- FAD + Hexanoyl-CoA (n-C6:0CoA) ⇌ FADH2 + Trans-Hex-2-enoyl-CoA in the cytosol. Acyl-CoA dehydrogenase (hexanoyl-CoA) (EC 1.3.99.3), encoded by WP_002976432.1 or WP_015680940.1 or WP_015681564.1 or WP_015681570.1 or WP_015682795.1.
- (S)-3-Hydroxyhexanoyl-CoA ⇌ H2O + Trans-Hex-2-enoyl-CoA in the cytosol. 3-hydroxyacyl-CoA dehydratase (3-hydroxyhexanoyl-CoA) (EC 4.2.1.74), encoded by WP_015680657.1 or WP_015680929.1 or WP_015681796.1 or WP_015681869.1.
- FAD + Octanoyl-CoA (n-C8:0CoA) ⇌ FADH2 + Trans-Oct-2-enoyl-CoA in the cytosol. Acyl-CoA dehydrogenase (octanoyl-CoA) (EC 1.3.99.3), encoded by WP_002976432.1 or WP_015681564.1 or WP_015681570.1 or WP_015682795.1.
- (S)-3-Hydroxyoctanoyl-CoA ⇌ H2O + Trans-Oct-2-enoyl-CoA in the cytosol. 3-hydroxyacyl-CoA dehydratase (3-hydroxyoctanoyl-CoA) (EC 4.2.1.74), encoded by WP_015680657.1 or WP_015680929.1 or WP_015681796.1 or WP_015681869.1.
- Dodecanoyl-CoA (n-C12:0CoA) + FAD → Trans-Dodec-2-enoyl-CoA + FADH2 in the cytosol. Acyl-CoA dehydrogenase (dodecanoyl-CoA) (EC 1.3.99.3), encoded by WP_002976432.1 or WP_015681564.1 or WP_015681570.1 or WP_015682795.1.
- (S)-3-Hydroxydodecanoyl-CoA ⇌ Trans-Dodec-2-enoyl-CoA + H2O in the cytosol. 3-hydroxyacyl-CoA dehydratase (3-hydroxydodecanoyl-CoA) (EC 4.2.1.74), encoded by WP_015680657.1 or WP_015680929.1 or WP_015681796.1.
- FAD + Tetradecanoyl-CoA (n-C14:0CoA) ⇌ FADH2 + Trans-Tetradec-2-enoyl-CoA in the cytosol. Acyl-CoA dehydrogenase (tetradecanoyl-CoA) (EC 1.3.99.3), encoded by WP_002976432.1 or WP_015681564.1 or WP_015681570.1 or WP_015682795.1.
- Tetradecenoyl-CoA (n-C14:1CoA) ⇌ Trans-Tetradec-2-enoyl-CoA in the cytosol. 3-cis-2-trans-enoyl-CoA isomerase (EC 5.3.3.8), encoded by WP_015680657.1 or WP_015680929.1 or WP_015681796.1 or WP_015681851.1.
- (S)-3-Hydroxytetradecanoyl-CoA ⇌ H2O + Trans-Tetradec-2-enoyl-CoA in the cytosol. 3-hydroxyacyl-CoA dehydratase (3-hydroxytetradecanoyl-CoA) (EC 4.2.1.74), encoded by WP_015680657.1 or WP_015680929.1 or WP_015681796.1 or WP_015681869.1.
- FAD + Stearoyl-CoA (n-C18:0CoA) ⇌ FADH2 + Trans-Octadec-2-enoyl-CoA in the cytosol. Acyl-CoA dehydrogenase (octadecanoyl-CoA), encoded by WP_002976432.1 or WP_015681564.1 or WP_015681570.1 or WP_015682795.1.
- Octadecenoyl-CoA (n-C18:1CoA) ⇌ Trans-Octadec-2-enoyl-CoA in the cytosol. 3-cis-2-trans-enoyl-CoA isomerase (EC 5.3.3.8), encoded by WP_015680657.1 or WP_015680929.1 or WP_015681796.1 or WP_015681851.1.
- (S)-3-Hydroxyoctadecanoyl-CoA ⇌ H2O + Trans-Octadec-2-enoyl-CoA in the cytosol. 3-hydroxyacyl-CoA dehydratase (3-hydroxyoctadecanoyl-CoA) (EC 4.2.1.134), encoded by WP_015680657.1 or WP_015680929.1 or WP_015681796.1.
- Hexadecenoyl-CoA (n-C16:1CoA) ⇌ Trans-Hexadec-2-enoyl-CoA in the cytosol. 3-cis-2-trans-enoyl-CoA isomerase (EC 5.3.3.8), encoded by WP_015680657.1 or WP_015680929.1 or WP_015681796.1 or WP_015681851.1.
- FAD + Palmitoyl-CoA (n-C16:0CoA) ⇌ FADH2 + Trans-Hexadec-2-enoyl-CoA in the cytosol. Acyl-CoA dehydrogenase (hexadecanoyl-CoA) (EC 1.3.99.3), encoded by WP_002976432.1 or WP_015681564.1 or WP_015681570.1 or WP_015682795.1.
- (S)-3-Hydroxyhexadecanoyl-CoA ⇌ H2O + Trans-Hexadec-2-enoyl-CoA in the cytosol. 3-hydroxyacyl-CoA dehydratase (3-hydroxyhexadecanoyl-CoA) (EC 4.2.1.74), encoded by WP_015680657.1 or WP_015680929.1 or WP_015681796.1 or WP_015681869.1.
- (S)-3-Hydroxybutanoyl-CoA + NAD+ → Acetoacetyl-CoA + H+ + NADH in the cytosol. 3-hydroxyacyl-CoA dehydrogenase (acetoacetyl-CoA) (EC 1.1.1.35), encoded by WP_015681851.1.
- 2 Acetyl-CoA ⇌ Acetoacetyl-CoA + CoA in the cytosol. Acetyl-CoA C-acetyltransferase (EC 2.3.1.9), encoded by WP_015680070.1 or WP_015680863.1 or WP_015681437.1 or WP_015682537.1 or WP_040506703.1.
- (S)-3-Hydroxyoctadecanoyl-CoA + NAD+ → 3-Oxooctadecanoyl-CoA + H+ + NADH in the cytosol. 3-hydroxyacyl-CoA dehydrogenase (3-oxooctadecanoyl-CoA) (EC 1.1.1.35), encoded by WP_015681851.1.
- 3-Oxooctadecanoyl-CoA + CoA ⇌ Acetyl-CoA + Palmitoyl-CoA (n-C16:0CoA) in the cytosol. Acetyl-CoA acyltransferase (hexadecanoyl-CoA), (r), encoded by WP_015680070.1 or WP_015680863.1 or WP_040506703.1.
- Acetyl-CoA + Butanoyl-CoA ⇌ 3-Oxohexanoyl-CoA + CoA in the cytosol. Acetyl-CoA C-acyltransferase (butanoyl-CoA) (r) (EC 2.3.1.9), encoded by WP_015680070.1 or WP_015680863.1 or WP_040506703.1.
- 3-Oxohexanoyl-CoA + H+ + NADH ⇌ (S)-3-Hydroxyhexanoyl-CoA + NAD+ in the cytosol. 3-hydroxyacyl-CoA dehydrogenase (3-oxohexanoyl-CoA) (EC 1.1.1.35), encoded by WP_015680841.1.
- (S)-3-Hydroxyhexanoyl-CoA + NAD+ → 3-Oxohexanoyl-CoA + H+ + NADH in the cytosol. 3-hydroxyacyl-CoA dehydrogenase (3-oxohexanoyl-CoA) (EC 1.1.1.35), encoded by WP_015681851.1.
- Acetyl-CoA + Hexanoyl-CoA (n-C6:0CoA) ⇌ 3-Oxooctanoyl-CoA + CoA in the cytosol. Acetyl-CoA C-acyltransferase (hexanoyl-CoA) (r) (EC 2.3.1.9), encoded by WP_015680070.1 or WP_015680863.1 or WP_040506703.1.
- 3-Oxooctanoyl-CoA + H+ + NADH ⇌ (S)-3-Hydroxyoctanoyl-CoA + NAD+ in the cytosol. 3-hydroxyacyl-CoA dehydrogenase (3-oxooctanoyl-CoA) (EC 1.1.1.35), encoded by WP_015680841.1.
- (S)-3-Hydroxyoctanoyl-CoA + NAD+ → 3-Oxooctanoyl-CoA + H+ + NADH in the cytosol. 3-hydroxyacyl-CoA dehydrogenase (3-oxooctanoyl-CoA) (EC 1.1.1.35), encoded by WP_015681851.1.
- Acetyl-CoA + Octanoyl-CoA (n-C8:0CoA) ⇌ 3-Oxodecanoyl-CoA + CoA in the cytosol. Acetyl-CoA C-acyltransferase (octanoyl-CoA) (r) (EC 2.3.1.9), encoded by WP_015680070.1 or WP_015680863.1 or WP_040506703.1.
- 3-Oxodecanoyl-CoA + H+ + NADH ⇌ (S)-3-Hydroxydecanoyl-CoA + NAD+ in the cytosol. 3-hydroxyacyl-CoA dehydrogenase (3-oxodecanoyl-CoA) (EC 1.1.1.35), encoded by WP_015680841.1.
- (S)-3-Hydroxydecanoyl-CoA ⇌ Trans-Dec-2-enoyl-CoA + H2O in the cytosol. 3-hydroxyacyl-CoA dehydratase (3-hydroxydecanoyl-CoA) (EC 4.2.1.74), encoded by WP_015680657.1 or WP_015680929.1 or WP_015681796.1 or WP_015681869.1.
- Decanoyl-CoA (n-C10:0CoA) + FAD ⇌ Trans-Dec-2-enoyl-CoA + FADH2 in the cytosol. Acyl-CoA dehydrogenase (decanoyl-CoA) (EC 1.3.99.3), encoded by WP_002976432.1 or WP_015681564.1 or WP_015681570.1 or WP_015682795.1.
- (S)-3-Hydroxydecanoyl-CoA + NAD+ → 3-Oxodecanoyl-CoA + H+ + NADH in the cytosol. 3-hydroxyacyl-CoA dehydrogenase (3-oxodecanoyl-CoA) (EC 1.1.1.35), encoded by WP_015681851.1.
- Acetyl-CoA + Dodecanoyl-CoA (n-C12:0CoA) ⇌ 3-Oxotetradecanoyl-CoA + CoA in the cytosol. Acetyl-CoA C-acyltransferase (dodecanoyl-CoA) (r) (EC 2.3.1.9), encoded by WP_015680070.1 or WP_015680863.1 or WP_040506703.1.
- 3-Oxotetradecanoyl-CoA + H+ + NADH ⇌ (S)-3-Hydroxytetradecanoyl-CoA + NAD+ in the cytosol. 3-hydroxyacyl-CoA dehydrogenase (3-oxotetradecanoyl-CoA) (EC 1.1.1.35), encoded by WP_015680841.1.
- (S)-3-Hydroxytetradecanoyl-CoA + NAD+ → 3-Oxotetradecanoyl-CoA + H+ + NADH in the cytosol. 3-hydroxyacyl-CoA dehydrogenase (3-oxotetradecanoyl-CoA) (EC 1.1.1.35), encoded by WP_015681851.1.
- Acetyl-CoA + Tetradecanoyl-CoA (n-C14:0CoA) ⇌ 3-Oxohexadecanoyl-CoA + CoA in the cytosol. Acetyl-CoA C-acyltransferase (tetradecanoyl-CoA) (r) (EC 2.3.1.9), encoded by WP_015680070.1 or WP_015680863.1 or WP_040506703.1.
- 3-Oxohexadecanoyl-CoA + H+ + NADH ⇌ (S)-3-Hydroxyhexadecanoyl-CoA + NAD+ in the cytosol. 3-hydroxyacyl-CoA dehydrogenase (3-oxohexadecanoyl-CoA) (EC 1.1.1.35), encoded by WP_015680841.1.
- (S)-3-Hydroxyhexadecanoyl-CoA + NAD+ → 3-Oxohexadecanoyl-CoA + H+ + NADH in the cytosol. 3-hydroxyacyl-CoA dehydrogenase (3-oxohexadecanoyl-CoA) (EC 1.1.1.35), encoded by WP_015681851.1.
- 3-Oxododecanoyl-CoA + CoA → Acetyl-CoA + Decanoyl-CoA (n-C10:0CoA) in the cytosol. Acetyl-CoA C-acyltransferase (decanoyl-CoA) (r) (EC 2.3.1.9), encoded by WP_015680070.1 or WP_015680863.1 or WP_040506703.1.
- H2O + 0.02 CDPdiacylglycerol (E coli) → CMP + 2 H+ + 0.02 Phosphatidate (E.coli) in the cytosol. CDP-Diacylglycerol pyrophostatase (Ecoli), no gene assigned.
- CTP + H+ + 0.02 Phosphatidate (E.coli) ⇌ Diphosphate + 0.02 CDPdiacylglycerol (E coli) in the cytosol. CDP-Diacylglycerol synthetase (Ecoli), encoded by WP_015679622.1.
- 3-Oxododecanoyl-CoA + H+ + NADH ⇌ (S)-3-Hydroxydodecanoyl-CoA + NAD+ in the cytosol. 3-hydroxyacyl-CoA dehydrogenase (3-oxododecanoyl-CoA) (EC 1.1.1.35), encoded by WP_015680841.1.
- (S)-3-Hydroxydodecanoyl-CoA + NAD+ → 3-Oxododecanoyl-CoA + H+ + NADH in the cytosol. 3-hydroxyacyl-CoA dehydrogenase (3-oxododecanoyl-CoA) (EC 1.1.1.35), encoded by WP_015681851.1.